Organism: Kitasatospora kifunensis. Proteins placed by automatic annotation (unreviewed entries).

Other members. Genes: FHR34_001333 (A0A7W7QZD8), FHR34_002020 (A0A7W7R054), FHR34_002933 (A0A7W7VVX0)

Pathway: protein glycosylation (protein modification) in Kitasatospora kifunensis.
